Type IV secretion system in Novosphingopyxis iocasae PB63

Genome GCF_014334095.1 (Alphaproteobacteria); 11 of 18 orthologous groups present.

- VirB2, Type IV secretion/DNA transfer system pilin VirB2/TrbC (COG3838): H7X45_RS12940 (WP_255356053.1, 107 aa)
- VirB4, Type IV secretion system ATPase VirB4 (COG3451): H7X45_RS04820 (WP_187336399.1, 853 aa), H7X45_RS12930 (WP_187335246.1, 820 aa), H7X45_RS14880 (WP_187335519.1, 847 aa)
- VirB9, Type IV secretion/DNA transfer system protein VirB9/TraO/TrbG/CagX (COG3504): H7X45_RS12905 (WP_246449466.1, 329 aa)
- VirB10, Type IV secretion/DNA transfer system protein VirB10/TraF (COG2948): H7X45_RS12900 (WP_187335241.1, 392 aa)
- VirD2, Type IV secretion/DNA transfer system DNA endonuclease (relaxase) VirD2 (COG3843): H7X45_RS13005 (WP_187335255.1, 582 aa)
- VirD4, Type IV secretion/DNA transfer system ATPase VirD4/TraG/TraD (COG3505): H7X45_RS04965 (WP_187336425.1, 779 aa), H7X45_RS12990 (WP_187335254.1, 664 aa), H7X45_RS14730 (WP_063512747.1, 794 aa)
- VirJ, Type IV secretion/DNA transfer system protein VirJ (COG3946): H7X45_RS00870 (WP_187335705.1, 241 aa)
- TraF, Type IV secretion/DNA transfer system protease TraF (COG4959): H7X45_RS04835 (WP_187336402.1, 168 aa), H7X45_RS13020 (WP_187335257.1, 192 aa), H7X45_RS14865 (WP_187335517.1, 173 aa)
- TrbD, Type IV secretion/DNA transfer system protein TrbD, VirB3/TrbD family (COG5268): H7X45_RS12935 (WP_187335247.1, 91 aa)
- TrbF, Type IV secretion/DNA transfer system protein TrbF, VirB8/TrbF family (COG3701): H7X45_RS12910 (WP_187335242.1, 226 aa)
- TrbL, Type IV secretion/DNA transfer system protein TrbL, VirB6//TrbL family (COG3846): H7X45_RS12915 (WP_187335243.1, 437 aa)
Not found in this genome: VirB1 (COG6031), VirB3 (COG3702), VirB5 (COG6032), VirB6 (COG3704), VirB7 (COG6033), VirB8 (COG3736), VirB11 (COG0630)
